Pbr041545.1 targets
Pyrus bretschneideri, PlantRegMap

Method: promoter scan with the factor's binding motif, no further support

Genes with the motif in their promoter (445):
Pbr011931.1, Pbr010941.1, Pbr029246.1, Pbr005976.1, Pbr021491.1, Pbr007268.1, Pbr005688.1, Pbr007116.1, Pbr021103.1, Pbr035774.1, Pbr004805.1, Pbr012782.1, Pbr022236.1, Pbr042397.1, Pbr003782.1, Pbr011140.1, Pbr016638.1, Pbr036464.1, Pbr017979.1, Pbr013295.1, Pbr038243.1, Pbr038878.1, Pbr026481.1, Pbr005822.1, Pbr024102.1,
Pbr033233.1, Pbr019280.1, Pbr039779.1, Pbr016490.1, Pbr012460.1, Pbr031935.3, Pbr042773.1, Pbr018052.1, Pbr024770.1, Pbr030782.1, Pbr030457.1, Pbr015250.1, Pbr011341.1, Pbr038979.2, Pbr037911.1, Pbr017840.1, Pbr027676.1, Pbr020608.1, Pbr011499.1, Pbr005179.1, Pbr034828.1, Pbr018918.1, Pbr027920.1, Pbr022254.1, Pbr005386.1,
Pbr022035.1, Pbr029962.1, Pbr012507.1, Pbr017964.1, Pbr021303.2, Pbr023841.1, Pbr033751.1, Pbr010875.1, Pbr016639.1, Pbr007194.1, Pbr006216.1, Pbr022251.1, Pbr013646.1, Pbr021781.1, Pbr034327.1, Pbr007344.1, Pbr039483.2, Pbr022923.1, Pbr018870.1, Pbr029367.1, Pbr029181.1, Pbr022202.1, Pbr012309.1, Pbr017133.1, Pbr011408.1,
Pbr027948.1, Pbr038763.1, Pbr003582.1, Pbr009908.1, Pbr017200.2, Pbr028914.1, Pbr006978.1, Pbr018411.1, Pbr032377.1, Pbr030380.1, Pbr006489.1, Pbr001959.1, Pbr022130.1, Pbr033974.1, Pbr040488.1, Pbr000096.1, Pbr011198.1, Pbr025896.1, Pbr042616.1, Pbr013031.1, Pbr028441.1, Pbr013082.1, Pbr031114.1, Pbr020215.1, Pbr025050.1,
Pbr006955.1, Pbr023172.1, Pbr011796.1, Pbr032600.1, Pbr000988.3, Pbr007396.1, Pbr037589.1, Pbr042490.1, Pbr020007.1, Pbr008369.1, Pbr009942.1, Pbr008857.1, Pbr030933.1, Pbr030616.1, Pbr037480.1, Pbr008413.1, Pbr027783.1, Pbr032819.1, Pbr016555.1, Pbr041662.1, Pbr013351.1, Pbr010565.1, Pbr006274.1, Pbr009481.1, Pbr013633.1,
Pbr023353.1, Pbr040933.1, Pbr033328.1, Pbr006273.1, Pbr007169.1, Pbr007700.2, Pbr036113.1, Pbr037775.1, Pbr029615.1, Pbr019283.1, Pbr015614.1, Pbr022633.1, Pbr023326.2, Pbr009230.1, Pbr026956.1, Pbr007238.1, Pbr031491.1, Pbr031351.1, Pbr024506.1, Pbr011363.1, Pbr016130.1, Pbr018465.1, Pbr029414.1, Pbr008346.1, Pbr020294.1,
Pbr012601.1, Pbr039114.1, Pbr004248.1, Pbr001049.1, Pbr009300.1, Pbr009026.1, Pbr024387.1, Pbr010633.1, Pbr035843.1, Pbr038761.1, Pbr002622.1, Pbr005237.1, Pbr019461.1, Pbr019831.1, Pbr027482.1, Pbr035223.1, Pbr020771.1, Pbr025283.1, Pbr028306.2, Pbr007826.1, Pbr027218.1, Pbr035611.1, Pbr001824.1, Pbr036775.1, Pbr019809.1,
Pbr031204.1, Pbr019758.1, Pbr028901.2, Pbr037268.1, Pbr014508.1, Pbr030776.1, Pbr032046.1, Pbr005879.1, Pbr007704.1, Pbr027550.1, Pbr026168.1, Pbr041315.1, Pbr038777.3, Pbr015765.2, Pbr005676.1, Pbr002680.1, Pbr042882.1, Pbr038764.1, Pbr037842.1, Pbr038374.1, Pbr001268.1, Pbr038250.1, Pbr034586.1, Pbr003312.1, Pbr014995.1,
Pbr025295.1, Pbr021907.1, Pbr034718.1, Pbr024318.1, Pbr036130.1, Pbr031771.1, Pbr034871.1, Pbr028785.1, Pbr028493.1, Pbr011616.1, Pbr003264.1, Pbr033091.1, Pbr005908.1, Pbr016958.1, Pbr040083.1, Pbr036899.1, Pbr034403.1, Pbr030330.2, Pbr017195.1, Pbr022096.1, Pbr026719.1, Pbr011012.1, Pbr010543.1, Pbr019172.1, Pbr014990.1,
Pbr015704.1, Pbr033315.1, Pbr008627.1, Pbr041175.1, Pbr020203.1, Pbr005268.1, Pbr014097.1, Pbr005052.1, Pbr007765.2, Pbr038548.1, Pbr020682.1, Pbr031698.1, Pbr034928.1, Pbr024201.1, Pbr032008.1, Pbr025953.1, Pbr013440.1, Pbr023163.1, Pbr009541.1, Pbr031601.1, Pbr018041.1, Pbr010223.1, Pbr021668.1, Pbr042602.1, Pbr021051.1,
Pbr038103.1, Pbr029417.1, Pbr025382.1, Pbr002319.1, Pbr028203.1, Pbr003508.1, Pbr036432.1, Pbr029529.1, Pbr004381.1, Pbr042753.1, Pbr010371.1, Pbr005889.1, Pbr015711.1, Pbr037640.1, Pbr021897.1, Pbr016965.1, Pbr030493.1, Pbr031322.1, Pbr036977.1, Pbr006397.1, Pbr027823.1, Pbr022158.1, Pbr025695.1, Pbr017735.1, Pbr035518.1,
Pbr019678.1, Pbr039424.1, Pbr032948.3, Pbr020255.1, Pbr000123.1, Pbr039782.1, Pbr023407.1, Pbr029239.1, Pbr011514.1, Pbr032413.2, Pbr008293.1, Pbr017484.1, Pbr008375.1, Pbr017291.1, Pbr010632.1, Pbr042733.1, Pbr011369.1, Pbr001286.1, Pbr039986.1, Pbr004825.1, Pbr003317.1, Pbr004400.1, Pbr013028.1, Pbr005402.1, Pbr015173.1,
Pbr026745.1, Pbr005529.2, Pbr041574.1, Pbr010227.1, Pbr009971.1, Pbr015143.1, Pbr011601.1, Pbr002244.1, Pbr028472.1, Pbr011706.1, Pbr013834.1, Pbr038828.1, Pbr000112.1, Pbr040518.1, Pbr000682.1, Pbr042657.1, Pbr001001.1, Pbr035100.1, Pbr003873.1, Pbr006886.1, Pbr033694.1, Pbr012478.1, Pbr006178.1, Pbr021979.1, Pbr012666.1,
Pbr018048.1, Pbr041452.1, Pbr042043.1, Pbr030748.1, Pbr023902.1, Pbr020535.1, Pbr020778.1, Pbr041192.1, Pbr036931.1, Pbr031259.2, Pbr015932.1, Pbr003478.1, Pbr032258.1, Pbr021039.1, Pbr009377.1, Pbr019182.1, Pbr022860.1, Pbr000127.1, Pbr006954.1, Pbr010598.1, Pbr042682.1, Pbr011578.1, Pbr008181.1, Pbr022279.1, Pbr039282.1,
Pbr007508.1, Pbr009425.1, Pbr036221.1, Pbr007430.1, Pbr031256.1, Pbr006436.1, Pbr008366.1, Pbr018029.1, Pbr001098.1, Pbr027127.1, Pbr002426.1, Pbr010788.1, Pbr012267.1, Pbr042723.1, Pbr038364.1, Pbr017661.1, Pbr003859.1, Pbr011434.1, Pbr041739.1, Pbr018814.1, Pbr018018.1, Pbr025330.1, Pbr009580.1, Pbr016627.1, Pbr033146.1,
Pbr015120.1, Pbr037018.1, Pbr007706.1, Pbr011854.1, Pbr018454.1, Pbr004613.1, Pbr023628.1, Pbr034943.1, Pbr032458.1, Pbr009528.1, Pbr012692.1, Pbr005227.1, Pbr027480.1, Pbr000560.1, Pbr037044.1, Pbr022489.1, Pbr011589.1, Pbr021646.1, Pbr035049.1, Pbr020607.1, Pbr014483.1, Pbr038702.1, Pbr041681.1, Pbr035191.1, Pbr032831.1,
Pbr016252.1, Pbr031607.1, Pbr015095.1, Pbr029022.1, Pbr018135.1, Pbr007317.1, Pbr035914.1, Pbr002845.1, Pbr022332.1, Pbr009686.1, Pbr018563.2, Pbr028718.1, Pbr002608.1, Pbr003130.1, Pbr039801.1, Pbr013022.1, Pbr035522.1, Pbr000090.1, Pbr013063.1, Pbr034765.1, Pbr035195.1, Pbr006263.1, Pbr041752.1, Pbr035511.2, Pbr031290.1,
Pbr029371.1, Pbr021875.1, Pbr017307.1, Pbr017006.1, Pbr013736.1, Pbr005702.1, Pbr005284.1, Pbr039967.1, Pbr033621.2, Pbr035677.1, Pbr013675.1, Pbr034262.2, Pbr028095.1, Pbr007784.1, Pbr005405.1, Pbr038322.1, Pbr005360.1, Pbr009641.1, Pbr032903.1, Pbr010858.1
